AMP biosynthesis via salvage pathway in Chryseobacterium geocarposphaerae

Class: Purine metabolism. Proteins placed by automatic annotation (unreviewed entries).

Sub-pathway: AMP from ADP
Step 1 of 1: adenylate kinase (EC 2.7.4.3). Genes: adk (CLV73_3400, A0A2M9BXU5)
  AMP + ATP = 2 ADP [RHEA:12973]

Sub-pathway: AMP from adenine
Step 1 of 1: adenine phosphoribosyltransferase (EC 2.4.2.7). Genes: apt (CLV73_2762, A0A2M9C1Y1)
  AMP + diphosphate = 5-phospho-alpha-D-ribose 1-diphosphate + adenine [RHEA:16609]
